Pyridoxal 5'-phosphate biosynthesis in Litchfieldia salsa

Class: Cofactor biosynthesis. Proteins placed by automatic annotation (unreviewed entries).

Member: pyridoxal 5'-phosphate synthase (glutamine hydrolyzing) (EC 4.3.3.6). Genes: pdxS (SAMN05216565_1254, A0A1H0X281)
  aldehydo-D-ribose 5-phosphate + D-glyceraldehyde 3-phosphate + L-glutamine = pyridoxal 5'-phosphate + L-glutamate + phosphate + 3 H2O + H(+) [RHEA:31507]
Member: pyridoxal 5'-phosphate synthase (glutamine hydrolyzing) (EC 4.3.3.6); glutaminase (EC 3.5.1.2). Genes: pdxT (SAMN05216565_1255, A0A1H0X2C7)
  aldehydo-D-ribose 5-phosphate + D-glyceraldehyde 3-phosphate + L-glutamine = pyridoxal 5'-phosphate + L-glutamate + phosphate + 3 H2O + H(+) [RHEA:31507]
  L-glutamine + H2O = L-glutamate + NH4(+) [RHEA:15889]
